ecModel (Yeast-Species-GEMs, ec_Lachancea_thermotolerans_GEM): Phenylalanine metabolism
Organism: Lachancea thermotolerans
30 reactions and 14 genes.

- 3-aminopropanal + H2O + NAD -> beta-alanine + 2 H+ + NADH in the cytoplasm. aldehyde dehydrogenase (3-aminopropanal, NAD) (EC 1.2.1.3), encoded by C5DL38_LACTC or C5DGE1_LACTC or C5DL36_LACTC.
- acetaldehyde + H2O + NAD -> acetate + H+ + NADH in the cytoplasm. acetaldehyde dehydrogenase (EC 1.2.1.3), encoded by C5DL38_LACTC or C5DGE1_LACTC or C5DFX3_LACTC or C5DIF9_LACTC or C5DBR6_LACTC or C5DL36_LACTC.
- 2-oxoadipic acid + L-glutamate -> 2-oxoglutarate + L-2-aminoadipate in the cytoplasm. 2-aminoadipate transaminase (EC 2.6.1.39, 2.6.1.57, 2.6.1.7), encoded by C5DNT2_LACTC or C5DNT2_LACTC or C5DLN0_LACTC or C5E361_LACTC.
- 2-oxoglutarate + L-phenylalanine -> keto-phenylpyruvate + L-glutamate in the cytoplasm. phenylalanine transaminase (EC 2.6.1.39, 2.6.1.57), encoded by C5DLN0_LACTC.
- H+ + keto-phenylpyruvate -> CO2 + phenylacetaldehyde in the cytoplasm. phenylpyruvate decarboxylase (EC 4.1.1.43), encoded by C5DJD3_LACTC.
- H2O + NAD + phenylacetaldehyde -> 2 H+ + NADH + phenylacetic acid in the cytoplasm. aldehyde dehydrogenase (phenylacetaldehyde, NAD) (EC 1.2.1.3), encoded by C5DL38_LACTC or C5DL36_LACTC.
- keto-phenylpyruvate + L-tryptophan -> indole-3-pyruvate + L-phenylalanine in the cytoplasm. tryptophan transaminase (EC 2.6.1.57, 2.6.1.7), encoded by C5DCW2_LACTC.
- L-phenylalanine + pyruvate -> keto-phenylpyruvate + L-alanine in the cytoplasm. phenylalanine transaminase (EC 2.6.1.57, 2.6.1.7), encoded by C5DCW2_LACTC.
- keto-phenylpyruvate + L-glutamate -> 2-oxoglutarate + L-phenylalanine in the cytoplasm. phenylalanine transaminase (reversible) (EC 2.6.1.39, 2.6.1.57), encoded by C5DLN0_LACTC.
- 2-oxoglutarate + L-tryptophan -> indole-3-pyruvate + L-glutamate in the cytoplasm. tryptophan transaminase (EC 2.6.1.39, 2.6.1.57), encoded by C5DLN0_LACTC.
- 3-(imidazol-4-yl)-2-oxopropyl dihydrogen phosphate + L-glutamate -> 2-oxoglutarate + L-histidinol phosphate in the cytoplasm. histidinol-phosphate transaminase (EC 2.6.1.9), encoded by C5DMK2_LACTC.
- 2-oxoglutarate + L-2-aminoadipate -> 2-oxoadipic acid + L-glutamate in the cytoplasm. 2-aminoadipate transaminase (reversible) (EC 2.6.1.39, 2.6.1.57, 2.6.1.7), encoded by C5DNT2_LACTC or C5DNT2_LACTC or C5DLN0_LACTC or C5E361_LACTC.
- 3-(4-hydroxyphenyl)pyruvate + L-glutamate -> 2-oxoglutarate + L-tyrosine in the cytoplasm. tyrosine transaminase (EC 2.6.1.39, 2.6.1.57), encoded by C5DLN0_LACTC.
- 2-oxoglutarate + L-tyrosine -> 3-(4-hydroxyphenyl)pyruvate + L-glutamate in the cytoplasm. tyrosine transaminase (reversible) (EC 2.6.1.39, 2.6.1.57), encoded by C5DLN0_LACTC.
- 3-(4-hydroxyphenyl)pyruvate + L-alanine -> L-tyrosine + pyruvate in the cytoplasm. tyrosine transaminase (EC 2.6.1.57, 2.6.1.7), encoded by C5DCW2_LACTC.
- L-tyrosine + pyruvate -> 3-(4-hydroxyphenyl)pyruvate + L-alanine in the cytoplasm. tyrosine transaminase (reversible) (EC 2.6.1.57, 2.6.1.7), encoded by C5DCW2_LACTC.
- keto-phenylpyruvate + L-alanine -> L-phenylalanine + pyruvate in the cytoplasm. phenylalanine transaminase (reversible) (EC 2.6.1.57, 2.6.1.7), encoded by C5DCW2_LACTC.
- L-glutamate + oxaloacetate -> pmet_r_0216_REV in the cytoplasm. aspartate transaminase (reversible) (arm), encoded by C5DGC6_LACTC or C5DGI0_LACTC.
- 4.8393e-07 prot_C5DGC6 + pmet_r_0216_REV -> 2-oxoglutarate + L-aspartate in the cytoplasm. aspartate transaminase (reversible) (No1), encoded by C5DGC6_LACTC.
- 2-oxoglutarate + L-aspartate -> pmet_r_0216 in the cytoplasm. aspartate transaminase (arm), encoded by C5DGC6_LACTC or C5DGI0_LACTC.
- pmet_r_0216 + 8.6266e-07 prot_C5DGC6 -> L-glutamate + oxaloacetate in the cytoplasm. aspartate transaminase (No1), encoded by C5DGC6_LACTC.
- pmet_r_0216 + 8.6266e-07 prot_C5DGI0 -> L-glutamate + oxaloacetate in the cytoplasm. aspartate transaminase (No2), encoded by C5DGI0_LACTC.
- 2-oxoglutarate + erythro-4-hydroxy-L-glutamic acid + 8.6266e-07 prot_C5DGC6 -> 4-hydroxy-2-oxoglutarate + L-glutamate in the cytoplasm. L-erythro-4-hydroxyglutamate:2-oxoglutarate aminotransferase (No1), encoded by C5DGC6_LACTC.
- 4.8393e-07 prot_C5DGI0 + pmet_r_0216_REV -> 2-oxoglutarate + L-aspartate in the cytoplasm. aspartate transaminase (reversible) (No2), encoded by C5DGI0_LACTC.
- L-glutamate [mitochondrion] + oxaloacetate [mitochondrion] + 4.8393e-07 prot_C5DGI0 [cytoplasm] -> 2-oxoglutarate [mitochondrion] + L-aspartate [mitochondrion]. aspartate transaminase (No1), encoded by C5DGI0_LACTC.
- 2-oxoglutarate [mitochondrion] + erythro-4-hydroxy-L-glutamic acid [mitochondrion] + 8.6266e-07 prot_C5DGI0 [cytoplasm] -> 4-hydroxy-2-oxoglutarate [mitochondrion] + L-glutamate [mitochondrion]. L-erythro-4-hydroxyglutamate:2-oxoglutarate aminotransferase (No1), encoded by C5DGI0_LACTC.
- 2-oxoglutarate [peroxisome] + L-aspartate [peroxisome] + 8.6266e-07 prot_C5DGC6 [cytoplasm] -> L-glutamate [peroxisome] + oxaloacetate [peroxisome]. aspartate transaminase (No1), encoded by C5DGC6_LACTC.
- 3-(4-hydroxyphenyl)pyruvate [peroxisome] + L-glutamate [peroxisome] + 1.9841e-05 prot_C5DGC6 [cytoplasm] -> 2-oxoglutarate [peroxisome] + L-tyrosine [peroxisome]. tyrosine transaminase (No1), encoded by C5DGC6_LACTC.
- 2-oxoglutarate [peroxisome] + erythro-4-hydroxy-L-glutamic acid [peroxisome] + 8.6266e-07 prot_C5DGC6 [cytoplasm] -> 4-hydroxy-2-oxoglutarate [peroxisome] + L-glutamate [peroxisome]. L-erythro-4-hydroxyglutamate:2-oxoglutarate aminotransferase (No1), encoded by C5DGC6_LACTC.
- L-glutamate [peroxisome] + oxaloacetate [peroxisome] + 4.8393e-07 prot_C5DGC6 [cytoplasm] -> 2-oxoglutarate [peroxisome] + L-aspartate [peroxisome]. aspartate transaminase (reversible) (No1), encoded by C5DGC6_LACTC.

Genes: C5DNT2_LACTC, C5DLN0_LACTC, C5E361_LACTC, C5DL38_LACTC, C5DGE1_LACTC, C5DL36_LACTC, C5DMK2_LACTC, C5DJD3_LACTC, C5DFX3_LACTC, C5DIF9_LACTC, C5DBR6_LACTC, C5DCW2_LACTC, C5DGC6_LACTC, C5DGI0_LACTC